Organism: Pachycephala philippinensis. Proteins placed by automatic annotation (unreviewed entries).

Member: purine-nucleoside phosphorylase (EC 2.4.2.1). Genes: Pnp (PACPHI_R12967, A0A7K9PI18)
  inosine + phosphate = alpha-D-ribose 1-phosphate + hypoxanthine [RHEA:27646]
  guanosine + phosphate = alpha-D-ribose 1-phosphate + guanine [RHEA:13233]
  2'-deoxyguanosine + phosphate = 2-deoxy-alpha-D-ribose 1-phosphate + guanine [RHEA:27738]
  2'-deoxyinosine + phosphate = 2-deoxy-alpha-D-ribose 1-phosphate + hypoxanthine [RHEA:27750]

Pathway: purine nucleoside salvage (purine metabolism) in Pachycephala philippinensis.
